L-isoleucine biosynthesis in [Bacteroides] pectinophilus ATCC 43243

Class: Amino-acid biosynthesis. Proteins placed by automatic annotation (unreviewed entries).

Sub-pathway: L-isoleucine from 2-oxobutanoate
Step 1 of 4: acetolactate synthase (EC 2.2.1.6). Genes: BACPEC_00827 (B7AQ71), BACPEC_01000 (B7AQP3)
  2 pyruvate + H(+) = (2S)-2-acetolactate + CO2 [RHEA:25249]
Step 2 of 4: ketol-acid reductoisomerase (NADP(+)) (EC 1.1.1.86); ketol-acid reductoisomerase [NAD(P)(+)] (EC 1.1.1.383). Genes: ilvC (BACPEC_00999, B7AQP2)
  (2R)-2,3-dihydroxy-3-methylbutanoate + NADP(+) = (2S)-2-acetolactate + NADPH + H(+) [RHEA:22068]
  (2R,3R)-2,3-dihydroxy-3-methylpentanoate + NADP(+) = (S)-2-ethyl-2-hydroxy-3-oxobutanoate + NADPH + H(+) [RHEA:13493]
Step 3 of 4: dihydroxy-acid dehydratase (EC 4.2.1.9). Genes: ilvD (BACPEC_00828, B7AQ72)
  (2R,3R)-2,3-dihydroxy-3-methylpentanoate = (S)-3-methyl-2-oxopentanoate + H2O [RHEA:27694]
  (2R)-2,3-dihydroxy-3-methylbutanoate = 3-methyl-2-oxobutanoate + H2O [RHEA:24809]
Step 4 of 4: branched-chain-amino-acid transaminase (EC 2.6.1.42). Genes: BACPEC_00503 (B7AP99)
  L-valine + 2-oxoglutarate = 3-methyl-2-oxobutanoate + L-glutamate [RHEA:24813]
  L-isoleucine + 2-oxoglutarate = (S)-3-methyl-2-oxopentanoate + L-glutamate [RHEA:24801]
  L-leucine + 2-oxoglutarate = 4-methyl-2-oxopentanoate + L-glutamate [RHEA:18321]
